Carnitine metabolism in Cribrihabitans marinus

Class: Amine and polyamine metabolism. Proteins placed by automatic annotation (unreviewed entries).

Member: carnitine 3-dehydrogenase (EC 1.1.1.108). Genes: SAMN05444007_105284 (A0A1H6ZZ17)
  carnitine + NAD(+) = 3-dehydrocarnitine + NADH + H(+) [RHEA:19265]
